Tyrosine metabolism in Capnocytophaga sputigena ATCC 33612
Subsystem of AGORA2 Capnocytophaga sputigena ATCC 33612, a genome-scale metabolic model of Capnocytophaga sputigena ATCC 33612, version 2.01. It holds 4 reactions and 4 genes.

- L-Arogenate + NAD+ <-> CO2 + NADH + L-tyrosine in the cytosol. Arogenate dehydrogenase (NAD+) (EC 1.3.1.43), encoded by 553177.6.1551_24.peg.
- 2-Oxoglutarate + L-tyrosine <-> 3-(4-hydroxyphenyl)pyruvate + L-glutamate in the cytosol. Tyrosine Transaminase (EC 2.6.1.1, 2.6.1.5, 2.6.1.57, 2.6.1.9), encoded by 553177.6.2305_21.peg or 553177.6.981_21.peg.
- NAD+ + Prephenate -> 3-(4-hydroxyphenyl)pyruvate + CO2 + NADH in the cytosol. prephenate dehydrogenase (EC 1.3.1.12), encoded by 553177.6.1551_24.peg.
- NADP+ + Prephenate -> 3-(4-hydroxyphenyl)pyruvate + CO2 + NADPH in the cytosol. PrephenateNADP+ oxidoreductase(decarboxylating) (EC 1.3.1.13), encoded by g.2243.peg.661.